Arginine and proline metabolism in Lachnospiraceae nov ERR1022353
Subsystem of AGORA2 Lachnospiraceae nov ERR1022353, a genome-scale metabolic model of Lachnospiraceae nov ERR1022353, version 2.01. It holds 20 reactions and 29 genes.
Reactions are grouped by the subsystem they have in other AGORA2 strains.

1. 5-deoxyadenosine nuclosidase (5DOAN)
   5-Deoxyadenosine + H2O => 5-deoxyribose + Adenine  (cytoplasm)

2. acetylornithine transaminase (ACOTA), EC 2.6.1.11
   N(2)-acetyl-L-ornithine + 2-Oxoglutarate <=> 2-acetamido-5-oxopentanoate + L-glutamate  (cytoplasm)
   Genes: ERR1022353.contigs.RAST.CDS.1337

3. glutamate 5-kinase (GLU5K), EC 2.7.2.11
   ATP + L-glutamate => ADP + L-Glutamate 5-phosphate  (cytoplasm)
   Genes: ERR1022353.contigs.RAST.CDS.63

4. Glutamate-5-semialdehyde dehydrogenase, reversible (G5SDr), EC 1.2.1.41
   L-Glutamate 5-phosphate + H+ + NADPH <=> L-Glutamate 5-semialdehyde + NADP+ + phosphate  (cytoplasm)
   Genes: ERR1022353.contigs.RAST.CDS.65

5. ornithine transacetylase (ORNTAC), EC 2.3.1.35
   N(2)-acetyl-L-ornithine + L-glutamate <=> N-acetyl-L-glutamate(2-) + Ornithine  (cytoplasm)
   Genes: ERR1022353.contigs.RAST.CDS.1339

6. acetylglutamate kinase (ACGK), EC 2.7.2.8
   N-acetyl-L-glutamate(2-) + ATP => N-acetyl-L-gamma-glutamyl phosphate(3-) + ADP  (cytoplasm)
   Genes: ERR1022353.contigs.RAST.CDS.1338

7. ornithine cyclodeaminase (ORNCD), EC 4.3.1.12
   Ornithine => Ammonium + L-proline  (cytoplasm)
   Genes: ERR1022353.contigs.RAST.CDS.5818

8. L-ProlineNADP+ 5-oxidoreductase (P5CRyr), EC 1.5.1.2
   NADP+ + L-proline <=> 1-Pyrroline-5-carboxylate + 2 H+ + NADPH  (cytoplasm)
   Genes: ERR1022353.contigs.RAST.CDS.3489

9. L-ProlineNAD+ 5-Oxidoreductase (PRO1x), EC 1.5.1.2, 1.5.99.8
   NAD+ + L-proline => 1-Pyrroline-5-carboxylate + 2 H+ + NADH  (cytoplasm)
   Genes: ERR1022353.contigs.RAST.CDS.3489

10. proline racemase (PROLR), EC 5.1.1.4
   L-proline <=> D-proline  (cytoplasm)
   Genes: ERR1022353.contigs.RAST.CDS.3454

11. Arginine deiminase (ARGDA), EC 3.5.3.6
   L-arginine + H2O => L-citrulline + Ammonium  (cytoplasm)
   Genes: ERR1022353.contigs.RAST.CDS.5813

12. arginine decarboxylase (ARGDC), EC 4.1.1.19
   L-arginine + H+ => agmatinium(2+) + CO2  (cytoplasm)
   Genes: ERR1022353.contigs.RAST.CDS.529

13. Agmantine deiminase (AGMD), EC 3.5.3.12
   agmatinium(2+) + H2O => N-Carbamoylputrescine + Ammonium  (cytoplasm)
   Genes: ERR1022353.contigs.RAST.CDS.5578

14. Carbamate kinase (CBMKr), EC 2.7.2.2
   ATP + CO2 + Ammonium <=> ADP + Carbamoyl phosphate + 2 H+  (cytoplasm)
   Genes: ERR1022353.contigs.RAST.CDS.5579 or ERR1022353.contigs.RAST.CDS.3191 or ERR1022353.contigs.RAST.CDS.5815 or ERR1022353.contigs.RAST.CDS.787

15. L-Erythro-4-Hydroxyglutamate:2-Oxoglutarate Aminotransferase (EHGLAT), EC 2.6.1.1
   2-Oxoglutarate + erythro-4-hydroxy-L-glutamate(1-) => 4-hydroxy-2-oxoglutarate(2-) + L-glutamate  (cytoplasm)
   Genes: ERR1022353.contigs.RAST.CDS.5556 or ERR1022353.contigs.RAST.CDS.2070 or ERR1022353.contigs.RAST.CDS.713 or ERR1022353.contigs.RAST.CDS.2323 or ERR1022353.contigs.RAST.CDS.2092

16. 2-dehydro-3-deoxy-phosphogluconate aldolase (DDPGA), EC 4.1.2.14
   4-hydroxy-2-oxoglutarate(2-) <=> glyoxylate + Pyruvate  (cytoplasm)
   Genes: (ERR1022353.contigs.RAST.CDS.660 or ERR1022353.contigs.RAST.CDS.4342) and (ERR1022353.contigs.RAST.CDS.660 or ERR1022353.contigs.RAST.CDS.4342)

17. methylthioadenosine nucleosidase (MTAN), EC 3.2.2.16
   5-Methylthioadenosine + H2O => 5-Methylthio-D-ribose + Adenine  (cytoplasm)
   Genes: (ERR1022353.contigs.RAST.CDS.4473 or ERR1022353.contigs.RAST.CDS.4030) and (ERR1022353.contigs.RAST.CDS.4030 or ERR1022353.contigs.RAST.CDS.4473)

18. 5-methylthioribose kinase (MTRK), EC 2.7.1.100
   5-Methylthio-D-ribose + ATP => 5-Methylthio-5-deoxy-D-ribose 1-phosphate + ADP + H+  (cytoplasm)
   Genes: ERR1022353.contigs.RAST.CDS.956

19. 5-Methylthioribose-1-Phosphate Isomerase (MTRI), EC 5.3.1.23
   5-Methylthio-5-deoxy-D-ribose 1-phosphate <=> 5-Methylthio-5-deoxy-D-ribulose 1-phosphate  (cytoplasm)
   Genes: ERR1022353.contigs.RAST.CDS.955 or ERR1022353.contigs.RAST.CDS.2607

20. 5-Methylthioadenosine Phosphorylase (MTAP), EC 2.4.2.28
   5-Methylthioadenosine + phosphate => 5-Methylthio-5-deoxy-D-ribose 1-phosphate + Adenine  (cytoplasm)
   Genes: ERR1022353.contigs.RAST.CDS.3559 or ERR1022353.contigs.RAST.CDS.4324

Genes: ERR1022353.contigs.RAST.CDS.1338, ERR1022353.contigs.RAST.CDS.1337, ERR1022353.contigs.RAST.CDS.5578, ERR1022353.contigs.RAST.CDS.5813, ERR1022353.contigs.RAST.CDS.529, ERR1022353.contigs.RAST.CDS.5579, ERR1022353.contigs.RAST.CDS.3191, ERR1022353.contigs.RAST.CDS.5815, ERR1022353.contigs.RAST.CDS.787, ERR1022353.contigs.RAST.CDS.660, ERR1022353.contigs.RAST.CDS.4342, ERR1022353.contigs.RAST.CDS.5556, ERR1022353.contigs.RAST.CDS.2070, ERR1022353.contigs.RAST.CDS.713, ERR1022353.contigs.RAST.CDS.2323, ERR1022353.contigs.RAST.CDS.2092, ERR1022353.contigs.RAST.CDS.65, ERR1022353.contigs.RAST.CDS.63, ERR1022353.contigs.RAST.CDS.4473, ERR1022353.contigs.RAST.CDS.4030, ERR1022353.contigs.RAST.CDS.3559, ERR1022353.contigs.RAST.CDS.4324, ERR1022353.contigs.RAST.CDS.955, ERR1022353.contigs.RAST.CDS.2607, ERR1022353.contigs.RAST.CDS.956, ERR1022353.contigs.RAST.CDS.5818, ERR1022353.contigs.RAST.CDS.1339, ERR1022353.contigs.RAST.CDS.3489, ERR1022353.contigs.RAST.CDS.3454